Organism: Candidatus Nitrosomarinus catalinensis. Proteins placed by automatic annotation (unreviewed entries).

Sub-pathway: cob(II)yrinate a,c-diamide from sirohydrochlorin (anaerobic route)
Step 6 of 10: cobalt-precorrin-5B (C(1))-methyltransferase (EC 2.1.1.195). Genes: cbiD (NMSP_0087, A0A2Z2HHK1)
  Co-precorrin-5B + S-adenosyl-L-methionine = Co-precorrin-6A + S-adenosyl-L-homocysteine [RHEA:26285]
Step 8 of 10: cobalt-precorrin-6B (C(15))-methyltransferase [decarboxylating] (EC 2.1.1.196). Genes: cbiT (NMSP_0059, A0A2Z2HHF9)
  Co-precorrin-6B + S-adenosyl-L-methionine = Co-precorrin-7 + S-adenosyl-L-homocysteine + CO2 [RHEA:36067]
Step 10 of 10: cobyrinate a,c-diamide synthase (glutamine-hydrolyzing) (EC 6.3.5.11). Genes: cbiA (NMSP_0082, A0A2Z2HLH3)
  cob(II)yrinate + 2 L-glutamine + 2 ATP + 2 H2O = cob(II)yrinate a,c diamide + 2 L-glutamate + 2 ADP + 2 phosphate + 2 H(+) [RHEA:26289]

Sub-pathway: adenosylcobalamin from cob(II)yrinate a,c-diamide
Step 7 of 7: adenosylcobinamide-GDP ribazoletransferase (EC 2.7.8.26). Genes: cobS (NMSP_0177, A0A2Z2HLF2)
  alpha-ribazole + adenosylcob(III)inamide-GDP = adenosylcob(III)alamin + GMP + H(+) [RHEA:16049]
  alpha-ribazole 5'-phosphate + adenosylcob(III)inamide-GDP = adenosylcob(III)alamin 5'-phosphate + GMP + H(+) [RHEA:23560]

Not placed at a step:
Other members. Genes: NMSP_0084 (A0A2Z2HHL5), cobD (NMSP_0176, A0A2Z2HHX6), cobQ (NMSP_0175, A0A2Z2HHZ1), NMSP_0004 (A0A2Z2HKV9), NMSP_0061 (A0A2Z2HLF0), cobA_3 (NMSP_1672, A0A2Z2HXM6)

Pathway: adenosylcobalamin biosynthesis (cofactor biosynthesis) in Candidatus Nitrosomarinus catalinensis.
